Leukotriene B4 biosynthesis in Pseudonaja textilis

Class: Lipid metabolism. Proteins placed by automatic annotation (unreviewed entries).

Member: leukotriene-A4 hydrolase (EC 3.3.2.6). Genes: LTA4H (A0A670Y2D6)
  leukotriene A4 + H2O = leukotriene B4 [RHEA:22324]
